# Protein modification > cysteine disulfide formation > apoplast

Organism: Physcomitrium patens
Source: MapMan bin assignment (MapMan store resource 542)

Protein modification > cysteine disulfide formation > apoplast > atypical quiescin sulfhydryl oxidase (QSOX) (4):
- pp3c19_11370v3.1
- pp3c1_7010v3.1
- pp3c21_14060v3.1
- pp3c20_23660v3.1

Identifier: 18.12.4
Parent bin: Protein modification > cysteine disulfide formation
Child terms with annotated genes: Protein modification > cysteine disulfide formation > apoplast > atypical quiescin sulfhydryl oxidase (QSOX) (4)
